Organism: Glycine max
Source: MapMan bin assignment (MapMan store resource 533)

Genes assigned to this bin (3):
- LOC100801810 (dehydrodolichyl diphosphate synthase 2)
- LOC100815256 (dehydrodolichyl diphosphate synthase 2)
- LOC100789922 (dehydrodolichyl diphosphate synthase 2)

MapMan bin: Protein modification > glycosylation > N-linked glycosylation > dolichol-phosphate biosynthesis > dehydro-dolichyl diphosphate synthase (DPS)
Identifier: 18.1.1.1.2
Parent bin: Protein modification > glycosylation > N-linked glycosylation > dolichol-phosphate biosynthesis
